Urea degradation in Goekera deserti

Class: Nitrogen metabolism. Proteins placed by automatic annotation (unreviewed entries).

Sub-pathway: CO(2) and NH(3) from urea (urease route)
Step 1 of 1: urease (EC 3.5.1.5). Genes: ureA (G1H19_18550, A0A7K3WHT9), ureC (G1H19_18560, A0A7K3WJ88)
  urea + 2 H2O + H(+) = hydrogencarbonate + 2 NH4(+) [RHEA:20557]
